RNA biosynthesis > transcriptional regulation > Homeobox  transcription factor superfamily > transcription factor (HD-ZIP I/II)
Carica papaya, MapMan bin assignment (PLAZA 5.0)

Identifier: 15.5.3.1
Parent bin: RNA biosynthesis > transcriptional regulation > Homeobox  transcription factor superfamily

Genes assigned to this bin (19):
Cpa.g.sc101.29, Cpa.g.sc1246.1, Cpa.g.sc129.55, Cpa.g.sc1379.1, Cpa.g.sc14.18, Cpa.g.sc144.7, Cpa.g.sc17.200, Cpa.g.sc183.29, Cpa.g.sc215.3, Cpa.g.sc3.138, Cpa.g.sc3143.1, Cpa.g.sc36.180, Cpa.g.sc5.106, Cpa.g.sc55.70, Cpa.g.sc65.141, Cpa.g.sc80.1, Cpa.g.sc83.103, Cpa.g.sc85.56, Cpa.g.sc89.64
